AGORA2 Bacillus flexus 27Col1 1E: Ubiquinone and other terpenoid-quinone biosynthesis
Organism: Bacillus flexus 27Col1 1E
18 reactions and 14 genes.

1. S-adenosylmethione:2-demthylmenaquinone methyltransferase (menaquinone 8)
   2-Demethylmenaquinone 8 + S-Adenosyl-L-methionine <-> S-Adenosyl-L-homocysteine + H+ + Menaquinone 8  (cytosol)
   Genes: g.209156.CDS.2747 or g.209156.CDS.5300 or g.209156.CDS.1173 or g.209156.CDS.1637

2. 2-heptaprenyl-1,4-naphthoquinone methyltransferase (EC 2.1.1.163), EC 2.1.1.-
   S-Adenosyl-L-methionine + Demethylphylloquinone <-> S-Adenosyl-L-homocysteine + H+ + phylloquinone  (cytosol)
   Genes: (g.209156.CDS.1173 or g.209156.CDS.1637 or g.209156.CDS.5300 or g.209156.CDS.2747) or (g.209156.CDS.5300 or g.209156.CDS.2747 or g.209156.CDS.1637)

3. Hydroxybenzoate octaprenyltransferase, EC 2.5.1.39
   4-hydroxybenzoate + all-trans-Octaprenyl diphosphate -> 3-Octaprenyl-4-hydroxybenzoate + Diphosphate  (cytosol)

4. Octaprenyl-hydroxybenzoate decarboxylase, EC 4.1.1.-
   3-Octaprenyl-4-hydroxybenzoate + H+ -> 2-Octaprenylphenol + CO2  (cytosol)
   Genes: g.209156.CDS.3621

5. 2-Octaprenylphenol hydroxylase (anaerobic)
   2-Octaprenylphenol + 2 ATP + 3 H2O + NAD+ -> 2-Octaprenyl-6-hydroxyphenol + 2 ADP + 3 H+ + NADH + 2 phosphate  (cytosol)

6. 2-octaprenyl-6-hydroxyphenol methylase, EC 2.1.1.222, 2.1.1.64
   2-Octaprenyl-6-hydroxyphenol + S-Adenosyl-L-methionine -> 2-Octaprenyl-6-methoxyphenol + S-Adenosyl-L-homocysteine + H+  (cytosol)

7. 2-octaprenyl-6-methoxyphenol hydroxylase (anaerobic), EC 1.14.13.-
   2-Octaprenyl-6-methoxyphenol + 2 ATP + 3 H2O + NAD+ -> 2-Octaprenyl-6-methoxy-1,4-benzoquinol + 2 ADP + 3 H+ + NADH + 2 phosphate  (cytosol)

8. 2-Octaprenyl-6-methoxy-benzoquinol methylase, EC 2.1.1.201
   2-Octaprenyl-6-methoxy-1,4-benzoquinol + S-Adenosyl-L-methionine -> 2-Octaprenyl-3-methyl-6-methoxy- 1,4-benzoquinol + S-Adenosyl-L-homocysteine + H+  (cytosol)

9. 2-Octaprenyl-3-methyl-6-methoxy-1,4-benzoquinol hydroxylase (anaerobic), EC 1.14.13.-
   2-Octaprenyl-3-methyl-6-methoxy- 1,4-benzoquinol + 2 ATP + 3 H2O + NAD+ -> 2-Octaprenyl-3-methyl-5-hydroxy-6-methoxy-1,4-benzoquinol + 2 ADP + 3 H+ + NADH + 2 phosphate  (cytosol)

10. 3-Dimethylubiquinonol 3-methyltransferase, EC 2.1.1.64
   2-Octaprenyl-3-methyl-5-hydroxy-6-methoxy-1,4-benzoquinol + S-Adenosyl-L-methionine -> S-Adenosyl-L-homocysteine + H+ + Ubiquinol-8  (cytosol)

11. isochorismate synthase, EC 5.4.99.6
   chorismate <-> Isochorismate  (cytosol)
   Genes: g.209156.CDS.2470 or g.209156.CDS.2470 or g.209156.CDS.2470

12. 2-succinyl-5-enolpyruvyl-6-hydroxy-3-cyclohexene-1-carboxylic-acid synthase, EC 2.2.1.9
   2-Oxoglutarate + H+ + Isochorismate -> 2-Succinyl-5-enolpyruvyl-6-hydroxy-3-cyclohexene-1-carboxylate + CO2  (cytosol)
   Genes: g.209156.CDS.2767

13. 2-succinyl-6-hydroxy-2,4-cyclohexadiene-1-carboxylate synthase, EC 4.2.99.20
   2-Succinyl-5-enolpyruvyl-6-hydroxy-3-cyclohexene-1-carboxylate -> 2-Succinyl-6-hydroxy-2,4-cyclohexadiene-1-carboxylate + Pyruvate  (cytosol)
   Genes: g.209156.CDS.2073

14. O-succinylbenzoate-CoA synthase, EC 4.2.1.-
   2-Succinyl-6-hydroxy-2,4-cyclohexadiene-1-carboxylate -> H2O + o-Succinylbenzoate  (cytosol)
   Genes: g.209156.CDS.759 or g.209156.CDS.2196

15. o-succinylbenzoate-CoA ligase, EC 6.2.1.26
   ATP + CoA + o-Succinylbenzoate -> AMP + Diphosphate + O-Succinylbenzoyl-CoA  (cytosol)
   Genes: g.209156.CDS.2341

16. naphthoate synthase, EC 4.1.3.36
   O-Succinylbenzoyl-CoA -> CoA + 1,4-Dihydroxy-2-naphthoate  (cytosol)
   Genes: g.209156.CDS.2221 or g.209156.CDS.1280

17. 1,4-dihydroxy-2-naphthoate octaprenyltransferase (EC 2.5.1.74)
   1,4-Dihydroxy-2-naphthoate + Phytyl diphosphate <-> CO2 + Demethylphylloquinone + H+ + Diphosphate  (cytosol)
   Genes: g.209156.CDS.4583

18. 1,4-dihydroxy-2-naphthoate octaprenyltransferase, EC 2.5.1.74
   1,4-Dihydroxy-2-naphthoate + H+ + all-trans-Octaprenyl diphosphate -> 2-Demethylmenaquinol 8 + CO2 + Diphosphate  (cytosol)
   Genes: g.209156.CDS.4583